Organism: Reichenbachiella faecimaris. Proteins placed by automatic annotation (unreviewed entries).

Other members. Genes: SAMN04488029_0694 (A0A1W2G6P7)

Pathway: purine nucleoside salvage (purine metabolism) in Reichenbachiella faecimaris.
